Pathway: Protein export - Legionella pneumophila Corby
KEGG pathway lpc03060
Organism: Legionella pneumophila Corby (Prokaryotes > Bacteria > other Gammaproteobacteria > Legionella)
Genes are placed on KEGG's reference pathway by orthology. The organism may not use every step.
Class: Genetic Information Processing > Folding, sorting and degradation

The protein export is the active transport of proteins from the cytoplasm to the exterior of the cell, or to the periplasmic compartment in Gram-negative bacteria. The sec dependent pathway is the general protein export system that transports newly synthesized proteins into or across the cell membrane. The translocation channel is formed from a conserved trimeric membrane protein complex, called the Sec61/SecY complex. The twin-arginine translocation (Tat) pathway is another protein transport system that transports folded proteins in bacteria, archaea, and chloroplasts. Many Tat systems comprise three functionally different membrane proteins, TatA, TatB, and TatC, but TatA and TatE seem to have overlapping functions, with TatA having by far the more important role.

## Genes
  secY (LPC_2994): preprotein translocase SecY [K03076]
  secG (LPC_3077): preprotein translocase, SecG subunit [K03075]
  secD (LPC_1484): protein export protein SecD [K03072]
  secF (LPC_1483): protein export protein SecF [K03074]
  yajC (LPC_1485): transmembrane protein YajC, preprotein translocase subunit [K03210]
  oxaA (LPC_3318): Preprotein translocase subunit YidC [K03217]
  secA (LPC_0878): preprotein translocase; secretion protein SecA [K03070; EC 7.4.2.8]
  secB (LPC_1773): protein export protein SecB [K03071]
  ffh (LPC_2943): signal recognition particle protein Ffh [K03106; EC 3.6.5.4]
  ftsY (LPC_0468): cell division membrane protein FtsY [K03110]
  tatA (LPC_3207): Putative TatA protein(twin arginine translocation) [K03116]
  tatB (LPC_3208): sec-independent protein translocase TatB [K03117]
  tatC (LPC_3235): sec-independent (periplasmic) protein translocase protein TatC [K03118]
  lepB (LPC_1316): signal peptidase I (lepB-1) [K03100; EC 3.4.21.89]
  lspA (LPC_2352): lipoprotein signal peptidase [K03101; EC 3.4.23.36]
